# RNA processing > RNA modification > tRNA methylation > TRM9-TRM112 tRNA uridine-methyltransferase complex > component TRM9

Organism: Acer truncatum
Source: MapMan bin assignment (PLAZA 5.0)

Genes assigned to this bin (1):
- Atru.chr13.1289

Identifier: 16.5.7.4.1
Parent bin: RNA processing > RNA modification > tRNA methylation > TRM9-TRM112 tRNA uridine-methyltransferase complex
